L-lysine biosynthesis via DAP pathway in Frisingicoccus caecimuris

Class: Amino-acid biosynthesis. Proteins placed by automatic annotation (unreviewed entries).

Sub-pathway: (S)-tetrahydrodipicolinate from L-aspartate
Step 1 of 4: aspartate kinase (EC 2.7.2.4). Genes: EV212_12025 (A0A4R2L5C7)
  L-aspartate + ATP = 4-phospho-L-aspartate + ADP [RHEA:23776]
Step 3 of 4: 4-hydroxy-tetrahydrodipicolinate synthase (EC 4.3.3.7). Genes: dapA (EV212_101462, A0A4R2LDW7)
  L-aspartate 4-semialdehyde + pyruvate = (2S,4S)-4-hydroxy-2,3,4,5-tetrahydrodipicolinate + H2O + H(+) [RHEA:34171]
Step 4 of 4: 4-hydroxy-tetrahydrodipicolinate reductase (EC 1.17.1.8). Genes: dapB (EV212_101461, A0A4V2SE50)
  (S)-2,3,4,5-tetrahydrodipicolinate + NADP(+) + H2O = (2S,4S)-4-hydroxy-2,3,4,5-tetrahydrodipicolinate + NADPH + H(+) [RHEA:35331]
  (S)-2,3,4,5-tetrahydrodipicolinate + NAD(+) + H2O = (2S,4S)-4-hydroxy-2,3,4,5-tetrahydrodipicolinate + NADH + H(+) [RHEA:35323]

Sub-pathway: DL-2,6-diaminopimelate from (S)-tetrahydrodipicolinate
Step 1 of 1: diaminopimelate dehydrogenase (EC 1.4.1.16). Genes: EV212_1034 (A0A4R2LB13)
  meso-2,6-diaminopimelate + NADP(+) + H2O = (S)-2-amino-6-oxoheptanedioate + NH4(+) + NADPH + H(+) [RHEA:13561]

Sub-pathway: LL-2,6-diaminopimelate from (S)-tetrahydrodipicolinate (aminotransferase route)
Step 1 of 1: LL-diaminopimelate aminotransferase (EC 2.6.1.83). Genes: dapL (EV212_105131, A0A4R2LFX7)
  (2S,6S)-2,6-diaminopimelate + 2-oxoglutarate = (S)-2,3,4,5-tetrahydrodipicolinate + L-glutamate + H2O + H(+) [RHEA:23988]

Sub-pathway: DL-2,6-diaminopimelate from LL-2,6-diaminopimelate
Step 1 of 1: diaminopimelate epimerase (EC 5.1.1.7). Genes: dapF (EV212_12123, A0A4R2L5A3)
  (2S,6S)-2,6-diaminopimelate = meso-2,6-diaminopimelate [RHEA:15393]
